RNA degradation - Coriobacterium glomerans
KEGG pathway cgo03018
Organism: Coriobacterium glomerans (Prokaryotes > Bacteria > Actinomycetota > Coriobacterium)
The steps and any description are KEGG's general ones. This genome's genes are matched to them by orthology.
Only part of this genome's gene assignments is listed here.
Class: Genetic Information Processing > Folding, sorting and degradation

## Genes
Corgl_0747: Polyphosphate kinase [K00937; EC 2.7.4.1]
Corgl_0843: polyribonucleotide nucleotidyltransferase [K00962; EC 2.7.7.8]
Corgl_0217: enolase [K01689; EC 4.2.1.11]
Corgl_1503: ATP-dependent DNA helicase RecQ [K03654; EC 5.6.2.4]
Corgl_0281: chaperonin GroEL [K04077; EC 5.6.1.7]
Corgl_0620: DEAD/DEAH box helicase domain protein [K11927; EC 5.6.2.7]
